Glycerol degradation via glycerol kinase pathway in Clostridium sulfidigenes

Class: Polyol metabolism. Proteins placed by automatic annotation (unreviewed entries).

Sub-pathway: sn-glycerol 3-phosphate from glycerol
Step 1 of 1: glycerol kinase (EC 2.7.1.30). Genes: glpK (IO99_15415, A0A084J8M5)
  glycerol + ATP = sn-glycerol 3-phosphate + ADP + H(+) [RHEA:21644]
